A KEGG organism pathway
Organism: Crassaminicella indica (Prokaryotes > Bacteria > Clostridia > Crassaminicella)
The steps and any description are KEGG's general ones. This genome's genes are matched to them by orthology.

[Reaction sequence 1]
1) Acetyl-CoA <=> Acetyl phosphate. Acetyl-CoA + Orthophosphate <=> CoA + Acetyl phosphate (R00230, EC 2.3.1.8). Catalysed by putative phosphotransacetylase: KVH43_10560.
2) Acetyl phosphate <=> Acetate. ATP + Acetate <=> ADP + Acetyl phosphate (R00315, EC 2.7.2.1). Catalysed by acetate kinase: KVH43_11030.

[Further reactions]
L-Alanine <=> Pyruvate. L-Alanine + NAD+ + H2O <=> Pyruvate + Ammonia + NADH + H+ (R00396, EC 1.4.1.1). Catalysed by alanine dehydrogenase: ald (KVH43_11930).

[Compounds on the reference map, across all species]
Pyruvate; Acetyl-CoA; L-Glutamate; 2-Oxoglutarate; Acetate; L-Alanine; Acetaldehyde; Sulfite; L-Cysteine; Acetyl phosphate; Taurine; L-Cysteate; Hypotaurine; Sulfoacetaldehyde; 3-Sulfino-L-alanine; Cysteamine; Taurocyamine; N-Phosphotaurocyamine; Taurocholate; 2-Hydroxyethanesulfonate; 5-L-Glutamyl-taurine; Aminoacetaldehyde; Sulfoacetate; Sulfoacetyl-CoA

The pathway described above: Taurine and hypotaurine metabolism - Crassaminicella indica
KEGG pathway cras00430
Class: Metabolism > Metabolism of other amino acids

[Modules complete in this genome]
Phosphate acetyltransferase-acetate kinase pathway, acetyl-CoA => acetate (M00579)

[Related pathways]
Cysteine and methionine metabolism; Cyanoamino acid metabolism; Glutathione metabolism; Pyruvate metabolism; Sulfur metabolism
